Organism: Mus musculus (translated from human by orthology)

Regulation collected from pathway and interaction resources:
- E2f4 (Transcription factor E2F4) regulates transcription of [this gene product] [HTRIdb; PMID 17531812]

Target: Prr23a3
Identifier: Q9CWP9
Protein name: Proline-rich protein 23A3